Organism: Arthrobacter glacialis. Proteins placed by automatic annotation (unreviewed entries).

Sub-pathway: GDP-L-fucose from GDP-alpha-D-mannose
Step 2 of 2: GDP-L-fucose synthase (EC 1.1.1.271). Genes: fcl (CVS27_03290, A0A2S4A081)
  GDP-beta-L-fucose + NADP(+) = GDP-4-dehydro-alpha-D-rhamnose + NADPH + H(+) [RHEA:18885]

Pathway: GDP-L-fucose biosynthesis via de novo pathway (nucleotide-sugar biosynthesis) in Arthrobacter glacialis.
